Organism: Zea mays B73
Source: MaizeGDB_E2P2_B73 E2P2 pathway table (computationally predicted pathway/genome database)

Reaction steps:
1. glucobrassicin + H2O => indol-3-yl-acetothiohydroxamate-O-sulfonate + D-glucopyranose + H+ (EC 3.2.1.147)
   no enzyme is linked to this step in the database
2. indol-3-yl-acetothiohydroxamate-O-sulfonate => indolylmethylisothiocyanate + sulfate (spontaneous)
3. indolylmethylisothiocyanate => indole-3-carbinonium ion + isothiocyanate
   no enzyme is linked to this step in the database
4. indole-3-carbinonium ion + H2O => indole-3-carbinol + H+ (spontaneous)
5. indole-3-carbinol + an oxidized electron carrier => indole-3-carboxaldehyde + a reduced two electron carrier (EC 1.1; spontaneous)
6. indole-3-carboxaldehyde => indole-3-carboxylate
   no enzyme is linked to this step in the database
7. indole-3-carbinol + L-cysteine => indol-3-ylmethyl-cysteine + H2O (spontaneous)
   follows step 4
8. indole-3-carbinol + glutathione => indol-3-ylmethyl-glutathione + H2O (spontaneous)
   follows step 4
9. indole-3-carbinol + indole-3-carbinol => 3,3'-di(indol-3-yl)methane + formaldehyde + H2O (spontaneous)
   follows step 4
10. indol-3-yl-acetothiohydroxamate-O-sulfonate => (indole-3-yl)acetonitrile + sulfate + sulfur(0) (EC 4.99.1)
   no enzyme is linked to this step in the database
   follows step 1
11. (indole-3-yl)acetonitrile + 2 H2O => (indol-3-yl)acetate + ammonium (EC 3.5.5.1)
   enzyme: nitrilase, encoded by Zm00001eb185550, Zm00001eb248290, Zm00001eb409400
12. (indol-3-yl)acetate => indole-3-carboxylate
   no enzyme is linked to this step in the database
13. indole-3-carbinonium ion + L-ascorbate => ascorbigen (spontaneous)
   follows step 3

Genes (3): Zm00001eb185550, Zm00001eb248290, Zm00001eb409400

This is the pathway indole glucosinolate activation (herbivore attack)

Identifier: PWYQT-4476
Synonyms: indole glucosinolate breakdown (herbivore attack); glucosinolate activation; glucosinolate degradation
Pathway class: Glucosinolate Activation
Evidence in the reference record: experimental
References: PMID 18346197

Summary (from the reference record of this pathway):
Glucosinolates are beta-thio-glucosides. They are found prominently in the order Capparales, which includes cabbage, mustard, oilseed rape, broccoli, and the model plant Arabidopsis. In addition to be responsible for the typical sharp taste and odor of many glucosinolate-producing plants, glucosinolates play an important role in plant defense. In plant herbivore defense, upon insect chewing on the plant tissues, glucosinolates are hydrolyzed and broken down to toxic compounds by the myrosinase (beta-thioglucoside glucohydrolase) system. In this process, bioactive isothiocyanate, simple nitrile and epithionitrile are produced from aliphatic glucosinolates, whereas, only isothiocyante and simple nitrile are produced from indole glucosinolates [PMID 18346197]. Additionally, indole glucosinolates can be hydrolyzed in vivo in living plant cells by the specific myrosinase PEN2-dependent pathway indole glucosinolate breakdown (active in intact plant cell). The hydrolysis products in the PEN2- pathway are different from the insect chewing induced indole glucosinolate degradation, and are found bioactive in broad-spectrum antifungal defense [PMID 19095900]. The insect chewing-induced pathway, as depicted here, is independent of the previously characterized myrosinases TGG1 and TGG2, as tgg1 tgg2 double mutants excreted a similar metabolite profile as the wild type plants [PMID 18346197].
